# Flagellar assembly - Methylophilus medardicus
KEGG pathway mmec02040
Organism: Methylophilus medardicus (Prokaryotes > Bacteria > Betaproteobacteria > Methylophilus)
Derived from the reference map by orthology, which does not show that the pathway is active here.
Only part of this genome's gene assignments is listed here.
Class: Cellular Processes > Cell motility

## Genes
  flgB (FIU01_07110): flagellar basal-body rod protein FlgB [K02387]
  flgC (FIU01_07115): flagellar basal-body rod protein FlgC [K02388]
  flgF (FIU01_07130): flagellar basal-body rod protein FlgF [K02391]
  flgG (FIU01_07135): flagellar basal-body rod protein FlgG [K02392]
  flgJ (FIU01_07150): peptidoglycan hydrolase FlgJ [K02395]
  flgK (FIU01_07155): flagellar hook-associated protein 1 [K02396]
  flgL (FIU01_07160): flagellar hook-associated protein 3 FlgL [K02397]
  flgM (FIU01_07100): negative regulator of flagellin synthesis FlgM [K02398]
  flhA (FIU01_06155): flagellar biosynthesis protein FlhA [K02400]
  flhB (FIU01_06160): flagellar biosynthesis protein FlhB [K02401]
  flhC (FIU01_06170): flagellar transcriptional activator FlhC [K02402]
  flhD (FIU01_06165): flagellar transcriptional activator FlhD [K02403]
  FIU01_07255: flagellar hook protein [K02407]
  fliE (FIU01_07230): flagellar hook-basal body complex protein FliE [K02408]
  fliF (FIU01_07225): flagellar M-ring protein FliF [K02409]
  fliG (FIU01_07220): flagellar motor switch protein FliG [K02410]
  fliI (FIU01_07210): flagellum-specific ATP synthase [K02412; EC 7.4.2.8]
  fliJ (FIU01_07205): flagellar protein FliJ [K02413]
  fliM (FIU01_07190): flagellar motor switch protein FliM [K02416]
  fliN (FIU01_07185): flagellar motor switch protein FliN [K02417]
  fliO (FIU01_07180): flagellar protein FliO/FliZ [K02418]
  fliP (FIU01_07175): flagellar biosynthesis protein FliP [K02419]
  fliQ (FIU01_07170): flagellar biosynthesis protein FliQ [K02420]
  fliR (FIU01_07165): flagellar biosynthesis protein FliR [K02421]
  fliS (FIU01_07250): flagellar secretion chaperone FliS [K02422]
  rpoD (FIU01_11095): RNA polymerase primary sigma factor [K03086]
